Disease: Kniest Like Dysplasia Lethal
Species: Mus musculus
Database: Rat Genome Database disease ontology annotations
Identifier: DOID:9005084
Synonyms: Arthrosis, flat face, hypotonia, short neck and macrocephaly; lethal Kniest-like syndrome
Parent terms: is a hereditary multiple exostoses; is a polyhydramnios; is a Hyaline Membrane Disease; is a Macrocephaly
Evidence codes: ISO sequence orthology

Genes annotated directly (1):
- Hspg2 (perlecan (heparan sulfate proteoglycan 2)): ISO from ClinVar PMID:11279527
